Organism: Brevibacterium picturae. Proteins placed by automatic annotation (unreviewed entries).

Sub-pathway: 5-oxo-4,5-dihydro-2-furylacetate from catechol
Step 3 of 3: muconolactone Delta-isomerase (EC 5.3.3.4). Genes: SAMN04489751_1140 (A0A1H1P5B9)
  (S)-muconolactone = (4,5-dihydro-5-oxofuran-2-yl)-acetate [RHEA:12348]

Pathway: beta-ketoadipate pathway (aromatic compound metabolism) in Brevibacterium picturae.
